Pyridoxal 5'-phosphate biosynthesis in Sphaerobacter thermophilus DSM 20745

Class: Cofactor biosynthesis. Proteins placed by automatic annotation (unreviewed entries).

Member: pyridoxal 5'-phosphate synthase (glutamine hydrolyzing) (EC 4.3.3.6). Genes: pdxS (Sthe_2224, D1C6M1)
  aldehydo-D-ribose 5-phosphate + D-glyceraldehyde 3-phosphate + L-glutamine = pyridoxal 5'-phosphate + L-glutamate + phosphate + 3 H2O + H(+) [RHEA:31507]
